3-deoxy-D-manno-octulosonate biosynthesis in Gallibacterium genomosp. 2

Class: Carbohydrate biosynthesis. Proteins placed by automatic annotation (unreviewed entries).

Sub-pathway: 3-deoxy-D-manno-octulosonate from D-ribulose 5-phosphate
Step 2 of 3: 3-deoxy-8-phosphooctulonate synthase (EC 2.5.1.55). Genes: kdsA (P375_07565, A0A0A2Y1T7)
  D-arabinose 5-phosphate + phosphoenolpyruvate + H2O = 3-deoxy-alpha-D-manno-2-octulosonate-8-phosphate + phosphate [RHEA:14053]
